A KEGG organism pathway
Organism: Leucobacter viscericola (Prokaryotes > Bacteria > Actinomycetota > Leucobacter)
Derived from the reference map by orthology, which does not show that the pathway is active here.

Reaction sequence 1 (genes listed for only part of it):
(1) Phenylacetic acid => Phenylacetyl-CoA. ATP + Phenylacetic acid + CoA <=> AMP + Diphosphate + Phenylacetyl-CoA (R02539, EC 6.2.1.30). Catalysed by phenylacetate-CoA ligase: paaF (G7068_10165).
(2) Phenylacetyl-CoA => 2-(1,2-Epoxy-1,2-dihydrophenyl)acetyl-CoA. Phenylacetyl-CoA + Oxygen + NADPH + H+ <=> 2-(1,2-Epoxy-1,2-dihydrophenyl)acetyl-CoA + H2O + NADP+ (R09838, EC 1.14.13.149). Catalysed by ring-1,2-phenylacetyl-CoA epoxidase subunit PaaA: paaA (G7068_10155); ring-1,2-phenylacetyl-CoA epoxidase subunit PaaB: paaB (G7068_10150); ring-1,2-phenylacetyl-CoA epoxidase subunit PaaC: paaC (G7068_10145); ring-1,2-phenylacetyl-CoA epoxidase subunit PaaD: paaJ (G7068_10140); ring-1,2-phenylacetyl-CoA epoxidase subunit PaaE: paaK (G7068_10135).
(3) 2-(1,2-Epoxy-1,2-dihydrophenyl)acetyl-CoA => 2-Oxepin-2(3H)-ylideneacetyl-CoA. Reaction R09837. No gene is listed for this step.
(4) 2-Oxepin-2(3H)-ylideneacetyl-CoA => 3-Oxo-5,6-dehydrosuberyl-CoA semialdehyde. 2-Oxepin-2(3H)-ylideneacetyl-CoA + H2O <=> 3-Oxo-5,6-dehydrosuberyl-CoA semialdehyde (R09836, EC 3.3.2.12). Catalysed by oxepin-CoA hydrolase / 3-oxo-5,6-dehydrosuberyl-CoA semialdehyde dehydrogenase: paaZ (G7068_10195).
(5) 3-Oxo-5,6-dehydrosuberyl-CoA semialdehyde => 3-Oxo-5,6-dehydrosuberyl-CoA. 3-Oxo-5,6-dehydrosuberyl-CoA semialdehyde + NADP+ + H2O <=> 3-Oxo-5,6-dehydrosuberyl-CoA + NADPH + H+ (R09820, EC 1.2.1.91). Catalysed by oxepin-CoA hydrolase / 3-oxo-5,6-dehydrosuberyl-CoA semialdehyde dehydrogenase: paaZ.
(6) 3-Oxo-5,6-dehydrosuberyl-CoA => 5-Carboxy-2-pentenoyl-CoA. Reaction R09839. No gene is listed for this step.
(7) 5-Carboxy-2-pentenoyl-CoA => (3S)-3-Hydroxyadipyl-CoA. 5-Carboxy-2-pentenoyl-CoA + H2O <=> (3S)-3-Hydroxyadipyl-CoA (R06942, EC 4.2.1.17). Catalysed by enoyl-CoA hydratase: G7068_03530.
(8) (3S)-3-Hydroxyadipyl-CoA => 3-Oxoadipyl-CoA. (3S)-3-Hydroxyadipyl-CoA + NAD+ <=> 3-Oxoadipyl-CoA + NADH + H+ (R06941, EC 1.1.1.157). Catalysed by 3-hydroxybutyryl-CoA dehydrogenase: G7068_10200.
(9) 3-Oxoadipyl-CoA => Succinyl-CoA. Reaction R00829. No gene is listed for this step.

Further reactions:
  trans-Cinnamate => cis-3-(3-Carboxyethenyl)-3,5-cyclohexadiene-1,2-diol. trans-Cinnamate + Oxygen + NADH + H+ <=> cis-3-(3-Carboxyethenyl)-3,5-cyclohexadiene-1,2-diol + NAD+ (R06783, EC 1.14.12.19). Catalysed by 3-phenylpropionate/trans-cinnamate dioxygenase ferredoxin component: G7068_00750.
  Phenylpropanoate => cis-3-(Carboxy-ethyl)-3,5-cyclo-hexadiene-1,2-diol. Phenylpropanoate + Oxygen + NADH + H+ <=> cis-3-(Carboxy-ethyl)-3,5-cyclo-hexadiene-1,2-diol + NAD+ (R06782, EC 1.14.12.19). Catalysed by 3-phenylpropionate/trans-cinnamate dioxygenase ferredoxin component: G7068_00750.
  Phenylacetyl-CoA => Phenylacetic acid. Phenylacetyl-CoA + H2O <=> Phenylacetic acid + CoA (R09840, EC 3.1.2.-). Catalysed by acyl-CoA thioesterase: paaI (G7068_10160).
  Phenylpyruvate <=> L-Phenylalanine. L-Phenylalanine + 2-Oxoglutarate <=> Phenylpyruvate + L-Glutamate (R00694, EC 2.6.1.1, 2.6.1.9). Catalysed by aspartate aminotransferase: G7068_07470; histidinol-phosphate aminotransferase: G7068_03705, G7068_09585, hisC (G7068_10290).
  D-Phenylalanine => Phenylpyruvate. D-Phenylalanine + H2O + Quinone <=> Phenylpyruvate + Ammonia + Hydroquinone (R01374, EC 1.4.5.1). Catalysed by D-amino-acid dehydrogenase: G7068_05415.
  2-Phenylacetamide => Phenylacetic acid. 2-Phenylacetamide + H2O <=> Phenylacetic acid + Ammonia (R02540, EC 3.5.1.4). Catalysed by amidase: G7068_05170, G7068_09965, G7068_13205.
  L-Phenylalanine => 2-Phenylacetamide. L-Phenylalanine + Oxygen <=> 2-Phenylacetamide + CO2 (R00698, EC 1.11.1.21). Catalysed by catalase-peroxidase: katG (G7068_09610).
  Phenethylamine <=> Phenylacetaldehyde. Phenethylamine + Oxygen + H2O <=> Phenylacetaldehyde + Ammonia + Hydrogen peroxide (R02613, EC 1.4.3.21, 1.4.3.4). Catalysed by monoamine oxidase: G7068_07730; primary-amine oxidase: G7068_04885.

Name of this pathway: Phenylalanine metabolism - Leucobacter viscericola
KEGG pathway lvi00360
Class: Metabolism > Amino acid metabolism
